MapMan bin: Chromatin organisation > DNA methylation > ROS1-mediated DNA demethylation > ROS1-recruitment complex
Species: Gossypium hirsutum
Database: MapMan bin assignment (PLAZA 5.0)
Identifier: 12.5.3.2
Parent bin: Chromatin organisation > DNA methylation > ROS1-mediated DNA demethylation
Child terms with annotated genes: Chromatin organisation > DNA methylation > ROS1-mediated DNA demethylation > ROS1-recruitment complex > component IDM1 (4); Chromatin organisation > DNA methylation > ROS1-mediated DNA demethylation > ROS1-recruitment complex > transposon-derived factor HDP1 (2)

Chromatin organisation > DNA methylation > ROS1-mediated DNA demethylation > ROS1-recruitment complex > component IDM1 (4):
- Gohir.D11G305900
- Gohir.D13G153200
- Gohir.A11G287200
- Gohir.A13G148700

Chromatin organisation > DNA methylation > ROS1-mediated DNA demethylation > ROS1-recruitment complex > transposon-derived factor HDP1 (2):
- Gohir.D05G329600
- Gohir.A05G328616
